Organism: Candidatus Accumulibacter aalborgensis. Proteins placed by automatic annotation (unreviewed entries).

Member: glucose-1-phosphate adenylyltransferase (EC 2.7.7.27). Genes: glgC (ACCAA_30023, A0A1A8XLM2), glgC (ACCAA_430040, A0A1A8XSF6), glgC (ACCAA_810058, A0A1A8XZC2)
  alpha-D-glucose 1-phosphate + ATP + H(+) = ADP-alpha-D-glucose + diphosphate [RHEA:12120]
Member: starch synthase (EC 2.4.1.21). Genes: glgA (ACCAA_30022, A0A1A8XQ47)
  [(1->4)-alpha-D-glucosyl](n) + ADP-alpha-D-glucose = [(1->4)-alpha-D-glucosyl](n+1) + ADP + H(+) [RHEA:18189]
Other members. Genes: glgB (ACCAA_1020017, A0A1A8XHN4)

Pathway: glycogen biosynthesis (glycan biosynthesis) in Candidatus Accumulibacter aalborgensis.
